Organism: Eragrostis curvula
Source: MapMan bin assignment (PLAZA 5.0)

Genes assigned to this bin (2):
- EJB05_27957
- EJB05_01835

MapMan bin: Vesicle trafficking > ER export trafficking > Coat protein II (COPII) coatomer machinery > coat protein complex > Sec23/24 cargo adaptor subcomplex > component Sec24
Identifier: 22.1.1.1.3.2
Parent bin: Vesicle trafficking > ER export trafficking > Coat protein II (COPII) coatomer machinery > coat protein complex > Sec23/24 cargo adaptor subcomplex
